Pathway: Nucleotide excision repair - Hydrogenovibrio thermophilus
KEGG pathway htr03420
Organism: Hydrogenovibrio thermophilus (Prokaryotes > Bacteria > other Gammaproteobacteria > Hydrogenovibrio)
Derived from the reference map by orthology, which does not show that the pathway is active here.
Class: Genetic Information Processing > Replication and repair

## Genes
- EPV75_06425: transcription-repair coupling factor [K03723; EC 5.6.2.4]
- uvrA (EPV75_02145): excinuclease ABC subunit UvrA [K03701]
- uvrB (EPV75_09405): excinuclease ABC subunit UvrB [K03702]
- uvrC (EPV75_06375): excinuclease ABC subunit UvrC [K03703]
- EPV75_00910: DNA helicase II [K03657; EC 5.6.2.4]
- polA (EPV75_00400): DNA polymerase I [K02335; EC 2.7.7.7]
- ligA (EPV75_06850): NAD-dependent DNA ligase LigA [K01972; EC 6.5.1.2]
